LINC01565
Organism: Homo sapiens
Evidence: text mining, prediction, high-throughput screens or automatic expansion of pathway diagrams; not curated as such by hand
Identifier: O15544
Protein name: Protein GR6

Text-mined or predicted regulation:
- Transcription factors without a cited paper, each regulates transcription of LINC01565: CEBPA, CTCF, E2F1, ETS1, GATA2, PRDM14 [PAZAR, DoRothEA confidence D]